Organism: Cucumis sativus L.
Source: MapMan bin assignment (PLAZA 5.0)

Mitotic kinase (1):
CsaV3_7G005870

Protein (2):
CsaV3_5G025110 CsaV3_4G000390

Protein (1):
CsaV3_5G037180

Protein (1):
CsaV3_5G030550

Protein (2):
CsaV3_3G031030, CsaV3_4G037720

Mitotic kinase (1):
CsaV3_5G023250

Protein (2):
CsaV3_1G045470, CsaV3_UNG233270

Protein (1):
CsaV3_4G028330

MapMan bin: Cell cycle organisation > mitosis and meiosis > sister chromatid separation > spindle assembly checkpoint machinery
Identifier: 13.3.4.5
Parent bin: Cell cycle organisation > mitosis and meiosis > sister chromatid separation
Child terms with annotated genes: Cell cycle organisation > mitosis and meiosis > sister chromatid separation > spindle assembly checkpoint machinery > mitotic checkpoint kinase (BUB1) (1); Cell cycle organisation > mitosis and meiosis > sister chromatid separation > spindle assembly checkpoint machinery > checkpoint protein (BUB3) (2); Cell cycle organisation > mitosis and meiosis > sister chromatid separation > spindle assembly checkpoint machinery > checkpoint protein (MAD1) (1); Cell cycle organisation > mitosis and meiosis > sister chromatid separation > spindle assembly checkpoint machinery > checkpoint protein (MAD2) (1); Cell cycle organisation > mitosis and meiosis > sister chromatid separation > spindle assembly checkpoint machinery > checkpoint protein (MAD3/BUBR1) (2); Cell cycle organisation > mitosis and meiosis > sister chromatid separation > spindle assembly checkpoint machinery > mitotic checkpoint kinase (MPS1) (1); Cell cycle organisation > mitosis and meiosis > sister chromatid separation > spindle assembly checkpoint machinery > checkpoint protein (TANMEI) (2); Cell cycle organisation > mitosis and meiosis > sister chromatid separation > spindle assembly checkpoint machinery > checkpoint protein (RAD17) (1)
